EMBL GEMs Bacillus cecembensis DSM 21993: Aromatic Compounds Degradation, B Ketoadipate pathway
Organism: Bacillus cecembensis DSM 21993
5 reactions and 2 genes.
The model file names no subsystems; reactions are grouped by the subsystem or pathway that their identifiers have in BiGG, VMH, KEGG or MetaCyc, so a group may be only a fragment of its pathway.

1. Catechol 1,2-dioxygenase; (CATDOX), EC 1.13.11.1
   O2 + Catechol -> 2 H+ + Cis,cis-Muconate  (cytosol)

2. Muconate cycloisomerase (MUCCYCI), EC 5.5.1.1
   H+ + Cis,cis-Muconate <-> Mucolactone  (cytosol)
   Genes: WP_057988455.1

3. Mucolactone isomerase (MUCLI), EC 5.3.3.4
   Mucolactone <-> 5-Oxo-4,5-dihydrofuran-2-acetate  (cytosol)

4. 3-oxoadipate enol-lactone hydrolase (OXOAEL), EC 3.1.1.24
   H2O + 5-Oxo-4,5-dihydrofuran-2-acetate -> H+ + 3-Oxoadipate  (cytosol)
   Genes: WP_057987545.1

5. 3-oxoadipate CoA-transferase (3OADPCOAT), EC 2.8.3.6
   Succinyl-CoA + 3-Oxoadipate -> 3-Oxoadipyl-CoA + Succinate  (cytosol)

Genes: WP_057988455.1, WP_057987545.1